Pathway: Ubiquinone and other terpenoid-quinone biosynthesis - Miniopterus natalensis (Natal long-fingered bat)
KEGG pathway mna00130
Organism: Miniopterus natalensis (Natal long-fingered bat) (Eukaryotes > Animals > Mammals > Chiroptera)
The steps and any description are KEGG's general ones. This genome's genes are matched to them by orthology.
Class: Metabolism > Metabolism of cofactors and vitamins

Ubiquinone biosynthesis, eukaryotes, 4-hydroxybenzoate + polyprenyl-PP => ubiquinone (module M00128, complete in this genome)
1) 4-Hydroxybenzoate + all-trans-Polyprenyl diphosphate => 4-Hydroxy-3-polyprenylbenzoate. all-trans-Polyprenyl diphosphate + 4-Hydroxybenzoate <=> 4-Hydroxy-3-polyprenylbenzoate + Diphosphate (R05000, EC 2.5.1.39). Catalysed by 4-hydroxybenzoate polyprenyltransferase: COQ2 (107527100), COQ2 (107537104).
2) 4-Hydroxy-3-polyprenylbenzoate => 3,4-Dihydroxy-5-polyprenylbenzoate. 4-Hydroxy-3-polyprenylbenzoate + 2 Reduced [2Fe-2S] ferredoxin + Oxygen + 2 H+ <=> 3,4-Dihydroxy-5-polyprenylbenzoate + 2 Oxidized [2Fe-2S] ferredoxin + H2O (R08770, EC 1.14.15.45). Catalysed by 4-hydroxy-3-polyprenylbenzoate 5-hydroxylase / 2-methoxy-6-polyprenylphenol 4-hydroxylase: COQ6 (107533483).
3) 3,4-Dihydroxy-5-polyprenylbenzoate => 3-Methoxy-4-hydroxy-5-polyprenylbenzoate. 3,4-Dihydroxy-5-polyprenylbenzoate + S-Adenosyl-L-methionine <=> 3-Methoxy-4-hydroxy-5-polyprenylbenzoate + S-Adenosyl-L-homocysteine (R08771, EC 2.1.1.114). Catalysed by polyprenyldihydroxybenzoate methyltransferase / 3-demethylubiquinol 3-O-methyltransferase: COQ3 (107542777).
4) 3-Methoxy-4-hydroxy-5-polyprenylbenzoate => 2-Polyprenyl-6-methoxyphenol. 3-Methoxy-4-hydroxy-5-polyprenylbenzoate <=> 2-Polyprenyl-6-methoxyphenol + CO2 (R08772, EC 4.1.1.130). Catalysed by 4-hydroxy-3-methoxy-5-polyprenylbenzoate decarboxylase: COQ4 (107536192).
5) 2-Polyprenyl-6-methoxyphenol => 2-Methoxy-6-all-trans-polyprenyl-1,4-benzoquinol. 2-Polyprenyl-6-methoxyphenol + 2 Reduced [2Fe-2S] ferredoxin + Oxygen + 2 H+ <=> 2-Methoxy-6-all-trans-polyprenyl-1,4-benzoquinol + 2 Oxidized [2Fe-2S] ferredoxin + H2O (R13426, EC 1.14.15.46). Catalysed by 4-hydroxy-3-polyprenylbenzoate 5-hydroxylase / 2-methoxy-6-polyprenylphenol 4-hydroxylase: COQ6.
6) 2-Methoxy-6-all-trans-polyprenyl-1,4-benzoquinol => 5-Methoxy-2-methyl-3-(all-trans-polyprenyl)benzene-1,4-diol. S-Adenosyl-L-methionine + 2-Methoxy-6-all-trans-polyprenyl-1,4-benzoquinol <=> S-Adenosyl-L-homocysteine + 5-Methoxy-2-methyl-3-(all-trans-polyprenyl)benzene-1,4-diol (R09737, EC 2.1.1.201). Catalysed by 2-methoxy-6-polyprenyl-1,4-benzoquinol methylase: COQ5 (107528498).
7) 5-Methoxy-2-methyl-3-(all-trans-polyprenyl)benzene-1,4-diol <=> 2-Polyprenyl-3-methyl-6-methoxy-1,4-benzoquinone. Reaction R13456. No gene is listed for this step.
8) 2-Polyprenyl-3-methyl-6-methoxy-1,4-benzoquinone => 2-Polyprenyl-3-methyl-5-hydroxy-6-methoxy-1,4-benzoquinone. 2-Polyprenyl-3-methyl-6-methoxy-1,4-benzoquinone + NADH + Oxygen <=> 2-Polyprenyl-3-methyl-5-hydroxy-6-methoxy-1,4-benzoquinone + NAD+ + H2O (R13408, EC 1.14.13.253). Catalysed by 3-demethoxyubiquinone 3-hydroxylase (NADH): COQ7 (107524366).
9) 2-Polyprenyl-3-methyl-5-hydroxy-6-methoxy-1,4-benzoquinone <=> Ubiquinone. 2-Polyprenyl-3-methyl-5-hydroxy-6-methoxy-1,4-benzoquinone + S-Adenosyl-L-methionine <=> Ubiquinone + S-Adenosyl-L-homocysteine (R08781, EC 2.1.1.64). Catalysed by polyprenyldihydroxybenzoate methyltransferase / 3-demethylubiquinol 3-O-methyltransferase: COQ3.

Further reactions
5-Methoxy-2-methyl-3-(all-trans-polyprenyl)benzene-1,4-diol => 3-Demethylubiquinol. 5-Methoxy-2-methyl-3-(all-trans-polyprenyl)benzene-1,4-diol + Reduced acceptor + Oxygen <=> 3-Demethylubiquinol + Acceptor + H2O (R12067, EC 1.14.99.60). Catalysed by 3-demethoxyubiquinol 3-hydroxylase: COQ7.
Phylloquinol => Vitamin K1 epoxide. Gla protein + Vitamin K1 epoxide + H2O <=> Gla protein precursor + Phylloquinol + CO2 + Oxygen (R05144, EC 4.1.1.90). Catalysed by vitamin K-dependent gamma-carboxylase: GGCX (107528662).
Vitamin K1 epoxide => Phylloquinone. Phylloquinone + Oxidized dithiothreitol + H2O <=> Vitamin K1 epoxide + Dithiothreitol (R03511, EC 1.17.4.4). Catalysed by vitamin-K-epoxide reductase (warfarin-sensitive): VKORC1L1 (107524390), VKORC1 (107540826).
Phylloquinone => Phylloquinol. Phylloquinone + NADH + H+ <=> Phylloquinol + NAD+ (R03816, EC 1.6.5.2). Catalysed by NAD(P)H dehydrogenase (quinone): NQO1 (107527912).
Links 2-Polyprenyl-3-methyl-6-methoxy-1,4-benzoquinone and 2-Polyprenyl-3-methyl-5-hydroxy-6-methoxy-1,4-benzoquinone. 2-Polyprenyl-3-methyl-6-methoxy-1,4-benzoquinone + Reduced acceptor + Oxygen <=> 2-Polyprenyl-3-methyl-5-hydroxy-6-methoxy-1,4-benzoquinone + Acceptor + H2O (R08775, EC 1.14.13.-). Catalysed by 3-demethoxyubiquinol 3-hydroxylase: COQ7.
Menaquinol => 2,3-Epoxymenaquinone. 2,3-Epoxymenaquinone + Gla protein + H2O <=> Menaquinol + Gla protein precursor + CO2 + Oxygen (R09991, EC 4.1.1.90). Catalysed by vitamin K-dependent gamma-carboxylase: GGCX.
2,3-Epoxymenaquinone => Menaquinone. 2,3-Epoxymenaquinone + Dithiothreitol <=> Menaquinone + Oxidized dithiothreitol + H2O (R09992, EC 1.17.4.4). Catalysed by vitamin-K-epoxide reductase (warfarin-sensitive): VKORC1L1, VKORC1.
Menaquinone => Menaquinol. Menaquinone + H+ + NADH <=> Menaquinol + NAD+ (R02964, EC 1.6.5.2). Catalysed by NAD(P)H dehydrogenase (quinone): NQO1.
L-Tyrosine => 3-(4-Hydroxyphenyl)pyruvate. L-Tyrosine + 2-Oxoglutarate <=> 3-(4-Hydroxyphenyl)pyruvate + L-Glutamate (R00734, EC 2.6.1.5). Catalysed by tyrosine aminotransferase: TAT (107525537).
3-(4-Hydroxyphenyl)pyruvate => Homogentisate. 3-(4-Hydroxyphenyl)pyruvate + Oxygen <=> Homogentisate + CO2 (R02521, EC 1.13.11.27). Catalysed by 4-hydroxyphenylpyruvate dioxygenase: HPD (107541846).
2-Hexaprenyl-3-methyl-5-hydroxy-6-methoxy-1,4-benzoquinone => Ubiquinone. 2-Hexaprenyl-3-methyl-5-hydroxy-6-methoxy-1,4-benzoquinone + S-Adenosyl-L-methionine <=> Ubiquinone-6 + S-Adenosyl-L-homocysteine (R02175, EC 2.1.1.64). Catalysed by polyprenyldihydroxybenzoate methyltransferase / 3-demethylubiquinol 3-O-methyltransferase: COQ3.
S-Adenosyl-L-methionine + 3-Demethylubiquinone-9 <=> S-Adenosyl-L-homocysteine + Ubiquinone-9 (R07235, EC 2.1.1.64). Catalysed by polyprenyldihydroxybenzoate methyltransferase / 3-demethylubiquinol 3-O-methyltransferase: COQ3.
2-Polyprenyl-6-methoxyphenol + Oxygen <=> 2-Polyprenyl-6-methoxy-1,4-benzoquinone + H2O (R08773, EC 1.14.13.-). Catalysed by 4-hydroxy-3-polyprenylbenzoate 5-hydroxylase / 2-methoxy-6-polyprenylphenol 4-hydroxylase: COQ6.
2-Polyprenyl-6-methoxy-1,4-benzoquinone + S-Adenosyl-L-methionine <=> 2-Polyprenyl-3-methyl-6-methoxy-1,4-benzoquinone + S-Adenosyl-L-homocysteine (R08774). Catalysed by 2-methoxy-6-polyprenyl-1,4-benzoquinol methylase: COQ5.

Modules complete in this genome
Ubiquinone biosynthesis, eukaryotes, 4-hydroxybenzoate + polyprenyl-PP => ubiquinone (M00128)
